Pentose phosphate pathway in Peptostreptococcus stomatis DSM 17678

Class: Carbohydrate degradation. Proteins placed by automatic annotation (unreviewed entries).

Sub-pathway: D-glyceraldehyde 3-phosphate and beta-D-fructose 6-phosphate from D-ribose 5-phosphate and D-xylulose 5-phosphate (non-oxidative stage)
Step 2 of 3: transaldolase (EC 2.2.1.2). Genes: fsa (HMPREF0634_0489, E0E3J5)
  D-sedoheptulose 7-phosphate + D-glyceraldehyde 3-phosphate = D-erythrose 4-phosphate + beta-D-fructose 6-phosphate [RHEA:17053]

Sub-pathway: D-ribulose 5-phosphate from D-glucose 6-phosphate (oxidative stage)
Step 1 of 3: glucose-6-phosphate dehydrogenase (NADP(+)) (EC 1.1.1.49); glucose-6-phosphate dehydrogenase [NAD(P)(+)] (EC 1.1.1.363). Genes: zwf (HMPREF0634_0883, E0E4Y8)
  D-glucose 6-phosphate + NADP(+) = 6-phospho-D-glucono-1,5-lactone + NADPH + H(+) [RHEA:15841]
Step 3 of 3: phosphogluconate dehydrogenase (NADP(+)-dependent, decarboxylating) (EC 1.1.1.44). Genes: gnd (HMPREF0634_0882, E0E4Y7)
  6-phospho-D-gluconate + NADP(+) = D-ribulose 5-phosphate + CO2 + NADPH [RHEA:10116]
